MapMan bin: RNA processing > RNA modification > mRNA polyadenylation > poly(A) RNA polymerase activity
Species: Arabidopsis thaliana
Database: MapMan bin assignment (MapMan store resource 532)
Identifier: 16.2.2.1
Parent bin: RNA processing > RNA modification > mRNA polyadenylation
Child terms with annotated genes: RNA processing > RNA modification > mRNA polyadenylation > poly(A) RNA polymerase activity > poly(A) RNA polymerase (4); RNA processing > RNA modification > mRNA polyadenylation > poly(A) RNA polymerase activity > regulatory protein of poly(A) RNA polymerase activity (3)

RNA processing > RNA modification > mRNA polyadenylation > poly(A) RNA polymerase activity > poly(A) RNA polymerase (4):
- nPAP (nuclear poly(a) polymerase)
- PAPS1 (poly(A) polymerase 1)
- PAPS2 (poly(A) polymerase 2)
- PAPS3 (poly(A) polymerase 3)

RNA processing > RNA modification > mRNA polyadenylation > poly(A) RNA polymerase activity > regulatory protein of poly(A) RNA polymerase activity (3):
- AT5G10350 (RNA-binding (RRM/RBD/RNP motifs) family protein)
- AT5G65260 (RNA-binding (RRM/RBD/RNP motifs) family protein)
- PABN1 (polyadenylate-binding protein 1)
